Pathway: Fatty acid degradation - Bradyrhizobium icense
KEGG pathway bic00071
Organism: Bradyrhizobium icense (Prokaryotes > Bacteria > Alphaproteobacteria > Bradyrhizobium)
The steps and any description are KEGG's general ones. This genome's genes are matched to them by orthology.
Class: Metabolism > Lipid metabolism

## beta-Oxidation (module M00087, complete in this genome)
Step 1: Palmitoyl-CoA => trans-Hexadec-2-enoyl-CoA. Palmitoyl-CoA + FAD <=> trans-Hexadec-2-enoyl-CoA + FADH2 (R01279, EC 1.3.8.7, 1.3.99.-). Catalysed by acyl-CoA dehydrogenase: LMTR13_01885, LMTR13_05310, LMTR13_05485, LMTR13_05615, LMTR13_16585, LMTR13_23415, LMTR13_28540, LMTR13_28585, LMTR13_29375, LMTR13_33280, LMTR13_36860, LMTR13_36870; acyl-CoA dehydrogenase: fadE (LMTR13_31920).
Step 2: trans-Hexadec-2-enoyl-CoA <=> (S)-3-Hydroxyhexadecanoyl-CoA. (S)-3-Hydroxyhexadecanoyl-CoA <=> trans-Hexadec-2-enoyl-CoA + H2O (R04738, EC 4.2.1.17). Catalysed by enoyl-CoA hydratase: LMTR13_11180; 3-hydroxyacyl-CoA dehydrogenase / enoyl-CoA hydratase / 3-hydroxybutyryl-CoA epimerase: LMTR13_31910, LMTR13_36075.
Step 3: (S)-3-Hydroxyhexadecanoyl-CoA <=> 3-Oxopalmitoyl-CoA. (S)-3-Hydroxyhexadecanoyl-CoA + NAD+ <=> 3-Oxopalmitoyl-CoA + NADH + H+ (R04737, EC 1.1.1.35). Catalysed by 3-hydroxyacyl-CoA dehydrogenase / enoyl-CoA hydratase / 3-hydroxybutyryl-CoA epimerase: LMTR13_31910, LMTR13_36075; 3-hydroxyacyl-CoA dehydrogenase: LMTR13_25505, LMTR13_35420.
Step 4: 3-Oxopalmitoyl-CoA <=> Tetradecanoyl-CoA + Acetyl-CoA. Tetradecanoyl-CoA + Acetyl-CoA <=> CoA + 3-Oxopalmitoyl-CoA (R03991, EC 2.3.1.16). Catalysed by acetyl-CoA acyltransferase: LMTR13_25490, LMTR13_30190, LMTR13_30555, LMTR13_35655.
Step 5: Tetradecanoyl-CoA => trans-Tetradec-2-enoyl-CoA. Tetradecanoyl-CoA + FAD <=> trans-Tetradec-2-enoyl-CoA + FADH2 (R03990, EC 1.3.8.7, 1.3.99.-). Catalysed by acyl-CoA dehydrogenase: LMTR13_01885, LMTR13_05310, LMTR13_05485, LMTR13_05615, LMTR13_16585, LMTR13_23415, LMTR13_28540, LMTR13_28585, LMTR13_29375, LMTR13_33280, LMTR13_36860, LMTR13_36870; acyl-CoA dehydrogenase: fadE.
Step 6: trans-Tetradec-2-enoyl-CoA <=> (S)-3-Hydroxytetradecanoyl-CoA. (S)-3-Hydroxytetradecanoyl-CoA <=> trans-Tetradec-2-enoyl-CoA + H2O (R04740, EC 4.2.1.17). Catalysed by enoyl-CoA hydratase: LMTR13_11180; 3-hydroxyacyl-CoA dehydrogenase / enoyl-CoA hydratase / 3-hydroxybutyryl-CoA epimerase: LMTR13_31910, LMTR13_36075.
Step 7: (S)-3-Hydroxytetradecanoyl-CoA <=> 3-Oxotetradecanoyl-CoA. (S)-3-Hydroxytetradecanoyl-CoA + NAD+ <=> 3-Oxotetradecanoyl-CoA + NADH (R04739, EC 1.1.1.35). Catalysed by 3-hydroxyacyl-CoA dehydrogenase / enoyl-CoA hydratase / 3-hydroxybutyryl-CoA epimerase: LMTR13_31910, LMTR13_36075; 3-hydroxyacyl-CoA dehydrogenase: LMTR13_25505, LMTR13_35420.
Step 8: 3-Oxotetradecanoyl-CoA <=> Lauroyl-CoA + Acetyl-CoA. Lauroyl-CoA + Acetyl-CoA <=> CoA + 3-Oxotetradecanoyl-CoA (R03858, EC 2.3.1.16). Catalysed by acetyl-CoA acyltransferase: LMTR13_25490, LMTR13_30190, LMTR13_30555, LMTR13_35655.
Step 9: Lauroyl-CoA => 2-trans-Dodecenoyl-CoA. Lauroyl-CoA + FAD <=> 2-trans-Dodecenoyl-CoA + FADH2 (R03857, EC 1.3.8.7, 1.3.99.-). Catalysed by acyl-CoA dehydrogenase: LMTR13_01885, LMTR13_05310, LMTR13_05485, LMTR13_05615, LMTR13_16585, LMTR13_23415, LMTR13_28540, LMTR13_28585, LMTR13_29375, LMTR13_33280, LMTR13_36860, LMTR13_36870; acyl-CoA dehydrogenase: fadE.
Step 10: 2-trans-Dodecenoyl-CoA <=> (S)-3-Hydroxydodecanoyl-CoA. (S)-3-Hydroxydodecanoyl-CoA <=> 2-trans-Dodecenoyl-CoA + H2O (R04170, EC 4.2.1.17). Catalysed by enoyl-CoA hydratase: LMTR13_11180; 3-hydroxyacyl-CoA dehydrogenase / enoyl-CoA hydratase / 3-hydroxybutyryl-CoA epimerase: LMTR13_31910, LMTR13_36075.
Step 11: (S)-3-Hydroxydodecanoyl-CoA <=> 3-Oxododecanoyl-CoA. (S)-3-Hydroxydodecanoyl-CoA + NAD+ <=> 3-Oxododecanoyl-CoA + NADH + H+ (R04741, EC 1.1.1.35). Catalysed by 3-hydroxyacyl-CoA dehydrogenase / enoyl-CoA hydratase / 3-hydroxybutyryl-CoA epimerase: LMTR13_31910, LMTR13_36075; 3-hydroxyacyl-CoA dehydrogenase: LMTR13_25505, LMTR13_35420.
Step 12: 3-Oxododecanoyl-CoA <=> Decanoyl-CoA + Acetyl-CoA. Decanoyl-CoA + Acetyl-CoA <=> CoA + 3-Oxododecanoyl-CoA (R04742, EC 2.3.1.16). Catalysed by acetyl-CoA acyltransferase: LMTR13_25490, LMTR13_30190, LMTR13_30555, LMTR13_35655.
Step 13: Decanoyl-CoA => trans-Dec-2-enoyl-CoA. Decanoyl-CoA + FAD <=> trans-Dec-2-enoyl-CoA + FADH2 (R04754, EC 1.3.8.7, 1.3.99.-). Catalysed by acyl-CoA dehydrogenase: LMTR13_01885, LMTR13_05310, LMTR13_05485, LMTR13_05615, LMTR13_16585, LMTR13_23415, LMTR13_28540, LMTR13_28585, LMTR13_29375, LMTR13_33280, LMTR13_36860, LMTR13_36870; acyl-CoA dehydrogenase: fadE.
Step 14: trans-Dec-2-enoyl-CoA <=> (S)-Hydroxydecanoyl-CoA. (S)-Hydroxydecanoyl-CoA <=> trans-Dec-2-enoyl-CoA + H2O (R04744, EC 4.2.1.17). Catalysed by enoyl-CoA hydratase: LMTR13_11180; 3-hydroxyacyl-CoA dehydrogenase / enoyl-CoA hydratase / 3-hydroxybutyryl-CoA epimerase: LMTR13_31910, LMTR13_36075.
Step 15: (S)-Hydroxydecanoyl-CoA <=> 3-Oxodecanoyl-CoA. (S)-Hydroxydecanoyl-CoA + NAD+ <=> 3-Oxodecanoyl-CoA + NADH + H+ (R04743, EC 1.1.1.35). Catalysed by 3-hydroxyacyl-CoA dehydrogenase: LMTR13_25505, LMTR13_35420.
Step 16: 3-Oxodecanoyl-CoA <=> Octanoyl-CoA + Acetyl-CoA. Octanoyl-CoA + Acetyl-CoA <=> CoA + 3-Oxodecanoyl-CoA (R03778, EC 2.3.1.16). Catalysed by acetyl-CoA acyltransferase: LMTR13_25490, LMTR13_30190, LMTR13_30555, LMTR13_35655.
Step 17: Octanoyl-CoA => trans-Oct-2-enoyl-CoA. Octanoyl-CoA + FAD <=> trans-Oct-2-enoyl-CoA + FADH2 (R03777, EC 1.3.8.7, 1.3.99.-). Catalysed by acyl-CoA dehydrogenase: LMTR13_01885, LMTR13_05310, LMTR13_05485, LMTR13_05615, LMTR13_16585, LMTR13_23415, LMTR13_28540, LMTR13_28585, LMTR13_29375, LMTR13_33280, LMTR13_36860, LMTR13_36870; acyl-CoA dehydrogenase: fadE.
Step 18: trans-Oct-2-enoyl-CoA <=> (S)-3-Hydroxyoctanoyl-CoA. (S)-3-Hydroxyoctanoyl-CoA <=> trans-Oct-2-enoyl-CoA + H2O (R04746, EC 4.2.1.17). Catalysed by enoyl-CoA hydratase: LMTR13_11180; 3-hydroxyacyl-CoA dehydrogenase / enoyl-CoA hydratase / 3-hydroxybutyryl-CoA epimerase: LMTR13_31910, LMTR13_36075.
Step 19: (S)-3-Hydroxyoctanoyl-CoA <=> 3-Oxooctanoyl-CoA. (S)-3-Hydroxyoctanoyl-CoA + NAD+ <=> 3-Oxooctanoyl-CoA + NADH + H+ (R04745, EC 1.1.1.35). Catalysed by 3-hydroxyacyl-CoA dehydrogenase / enoyl-CoA hydratase / 3-hydroxybutyryl-CoA epimerase: LMTR13_31910, LMTR13_36075; 3-hydroxyacyl-CoA dehydrogenase: LMTR13_25505, LMTR13_35420.
Step 20: 3-Oxooctanoyl-CoA <=> Hexanoyl-CoA + Acetyl-CoA. Hexanoyl-CoA + Acetyl-CoA <=> CoA + 3-Oxooctanoyl-CoA (R04747, EC 2.3.1.16). Catalysed by acetyl-CoA acyltransferase: LMTR13_25490, LMTR13_30190, LMTR13_30555, LMTR13_35655.
Step 21: Hexanoyl-CoA => trans-Hex-2-enoyl-CoA. Hexanoyl-CoA + FAD <=> trans-Hex-2-enoyl-CoA + FADH2 (R04751, EC 1.3.8.7, 1.3.99.-). Catalysed by acyl-CoA dehydrogenase: LMTR13_01885, LMTR13_05310, LMTR13_05485, LMTR13_05615, LMTR13_16585, LMTR13_23415, LMTR13_28540, LMTR13_28585, LMTR13_29375, LMTR13_33280, LMTR13_36860, LMTR13_36870; acyl-CoA dehydrogenase: fadE.
Step 22: trans-Hex-2-enoyl-CoA <=> (S)-Hydroxyhexanoyl-CoA. (S)-Hydroxyhexanoyl-CoA <=> trans-Hex-2-enoyl-CoA + H2O (R04749, EC 4.2.1.17). Catalysed by enoyl-CoA hydratase: LMTR13_11180; 3-hydroxyacyl-CoA dehydrogenase / enoyl-CoA hydratase / 3-hydroxybutyryl-CoA epimerase: LMTR13_31910, LMTR13_36075.
Step 23: (S)-Hydroxyhexanoyl-CoA <=> 3-Oxohexanoyl-CoA. (S)-Hydroxyhexanoyl-CoA + NAD+ <=> 3-Oxohexanoyl-CoA + NADH + H+ (R04748, EC 1.1.1.35). Catalysed by 3-hydroxyacyl-CoA dehydrogenase / enoyl-CoA hydratase / 3-hydroxybutyryl-CoA epimerase: LMTR13_31910, LMTR13_36075; 3-hydroxyacyl-CoA dehydrogenase: LMTR13_25505, LMTR13_35420.
Step 24: 3-Oxohexanoyl-CoA <=> Butanoyl-CoA + Acetyl-CoA. Acetyl-CoA + Butanoyl-CoA <=> CoA + 3-Oxohexanoyl-CoA (R01177, EC 2.3.1.16, 2.3.1.9). Catalysed by acetyl-CoA C-acetyltransferase: LMTR13_01520, LMTR13_08265, LMTR13_10130, LMTR13_13870, LMTR13_17145, LMTR13_23430, LMTR13_28620, LMTR13_30180, LMTR13_31915, LMTR13_36080, LMTR13_25490, LMTR13_30190, LMTR13_30555, LMTR13_35655.
Step 25: Butanoyl-CoA => Crotonoyl-CoA. Butanoyl-CoA + FAD <=> FADH2 + Crotonoyl-CoA (R01175, EC 1.3.8.7, 1.3.99.-). Catalysed by acyl-CoA dehydrogenase: LMTR13_01885, LMTR13_05310, LMTR13_05485, LMTR13_05615, LMTR13_16585, LMTR13_23415, LMTR13_28540, LMTR13_28585, LMTR13_29375, LMTR13_33280, LMTR13_36860, LMTR13_36870; acyl-CoA dehydrogenase: fadE.
Step 26: Crotonoyl-CoA <=> (S)-3-Hydroxybutanoyl-CoA. (S)-3-Hydroxybutanoyl-CoA <=> Crotonoyl-CoA + H2O (R03026, EC 4.2.1.17). Catalysed by enoyl-CoA hydratase: LMTR13_11180; 3-hydroxyacyl-CoA dehydrogenase / enoyl-CoA hydratase / 3-hydroxybutyryl-CoA epimerase: LMTR13_31910, LMTR13_36075.
Step 27: (S)-3-Hydroxybutanoyl-CoA <=> Acetoacetyl-CoA. (S)-3-Hydroxybutanoyl-CoA + NAD+ <=> Acetoacetyl-CoA + NADH + H+ (R01975, EC 1.1.1.35). Catalysed by 3-hydroxyacyl-CoA dehydrogenase / enoyl-CoA hydratase / 3-hydroxybutyryl-CoA epimerase: LMTR13_31910, LMTR13_36075; 3-hydroxyacyl-CoA dehydrogenase: LMTR13_25505, LMTR13_35420.
Step 28: Acetoacetyl-CoA <=> Acetyl-CoA. 2 Acetyl-CoA <=> CoA + Acetoacetyl-CoA (R00238, EC 2.3.1.16, 2.3.1.9). Catalysed by acetyl-CoA C-acetyltransferase: LMTR13_01520, LMTR13_08265, LMTR13_10130, LMTR13_13870, LMTR13_17145, LMTR13_23430, LMTR13_28620, LMTR13_30180, LMTR13_31915, LMTR13_36080, LMTR13_25490, LMTR13_30190, LMTR13_30555, LMTR13_35655.

## Further reactions
- Hexadecanoic acid <=> Palmitoyl-CoA. ATP + Hexadecanoic acid + CoA <=> AMP + Palmitoyl-CoA + Diphosphate (R01280, EC 6.2.1.3). Catalysed by long-chain-fatty-acid---CoA ligase: LMTR13_03525, LMTR13_10870, LMTR13_14885, LMTR13_25360, LMTR13_28520, LMTR13_30210, LMTR13_34725, LMTR13_35415, LMTR13_35860, LMTR13_36795, LMTR13_36835.
- (S)-3-Hydroxybutanoyl-CoA <=> (R)-3-Hydroxybutanoyl-CoA (R03276, EC 5.1.2.3). Catalysed by 3-hydroxyacyl-CoA dehydrogenase / enoyl-CoA hydratase / 3-hydroxybutyryl-CoA epimerase: LMTR13_31910, LMTR13_36075.
- Glutaryl-CoA => Crotonoyl-CoA. Glutaryl-CoA + FAD <=> FADH2 + Crotonoyl-CoA + CO2 (R02487, EC 1.3.8.6). Catalysed by glutaryl-CoA dehydrogenase: LMTR13_30505.
- Primary alcohol <=> Aldehyde. Primary alcohol + NAD+ <=> Aldehyde + NADH + H+ (R00623, EC 1.1.1.1). Catalysed by S-(hydroxymethyl)glutathione dehydrogenase / alcohol dehydrogenase: LMTR13_13675, LMTR13_35690; alcohol dehydrogenase, propanol-preferring: LMTR13_15780, LMTR13_20155, LMTR13_22550, LMTR13_29235.
- Aldehyde <=> Fatty acid. Aldehyde + NAD+ + H2O <=> Fatty acid + NADH + H+ (R00631, EC 1.2.1.3). Catalysed by aldehyde dehydrogenase (NAD+): LMTR13_14030, LMTR13_29060, LMTR13_33760.
- Fatty acid => alpha-Hydroxy fatty acid. [Reduced NADPH---hemoprotein reductase] + Fatty acid + Oxygen <=> alpha-Hydroxy fatty acid + [Oxidized NADPH---hemoprotein reductase] + H2O (R04121, EC 1.14.14.1). Catalysed by cytochrome P450 / NADPH-cytochrome P450 reductase: LMTR13_28840.
- Oxidized rubredoxin => Reduced rubredoxin. 2 Reduced rubredoxin + NAD+ + H+ <=> 2 Oxidized rubredoxin + NADH (R02000, EC 1.18.1.3). Catalysed by 3-phenylpropionate/trans-cinnamate dioxygenase ferredoxin reductase component: LMTR13_29020.

## Modules complete in this genome
- beta-Oxidation, acyl-CoA synthesis (M00086)
- beta-Oxidation (M00087)
